Lysine degradation in Leucobacter massiliensis
Subsystem of 1686285.3 (emmamglass/ProbioticsAndWomensHealth), a genome-scale metabolic model of Leucobacter massiliensis. It holds 3 reactions and 4 genes.
The model file names no subsystems; reactions are grouped by the subsystem or pathway that their identifiers have in BiGG, VMH, KEGG or MetaCyc, so a group may be only a fragment of its pathway.
Gene identifiers with a prefix, such as ltr:EVS81_13885, appear to be sequence matches in KEGG and can belong to other species.

reaction | equation | compartment | EC | gene rule | PMID
glutarate-semialdehyde:NAD+ oxidoreductase | 5-Oxopentanoate + H2O + NAD ⇌ Glutarate + NADH + 2 H+ | cytosol | 1.2.1.20 | ltr:EVS81_13885 or leu:Leucomu_06865 or ltr:EVS81_08490 | -
2,5-Diaminohexanoate:NAD+ oxidoreductase (deaminating) | 2,5-Diaminohexanoate + H2O + NAD ⇌ 2-Amino-5-oxohexanoate + NADH + NH3 + H+ | cytosol | 1.4.1.12 | sbh:SBI_01547 | -
2,5-Diaminohexanoate:NADP+ oxidoreductase (deaminating) | H2O + NADP + 2,5-Diaminohexanoate ⇌ NADPH + NH3 + H+ + 2-Amino-5-oxohexanoate | cytosol | 1.4.1.12 | sbh:SBI_01547 | -